D-ribose degradation in Trichuris muris

Class: Carbohydrate metabolism. Proteins placed by automatic annotation (unreviewed entries).

Sub-pathway: D-ribose 5-phosphate from beta-D-ribopyranose
Step 2 of 2: ribokinase (EC 2.7.1.15). Genes: A0A5S6QUT3
  D-ribose + ATP = D-ribose 5-phosphate + ADP + H(+) [RHEA:13697]
